Organism: Shimia aestuarii. Proteins placed by automatic annotation (unreviewed entries).

Other members. Genes: lspA (SAMN04488042_103100, A0A1I4MIZ3)

Pathway: lipoprotein biosynthesis (signal peptide cleavage) (protein modification) in Shimia aestuarii.
